Organism: Solanum tuberosum
Source: MapMan bin assignment (PLAZA 5.0)

Genes assigned to this bin (2):
- LOC102603184 (AP-1 complex subunit sigma-1)
- PGSC0003DMG401006035

MapMan bin: Vesicle trafficking > post-Golgi trafficking > clathrin coated vesicle (CCV) machinery > AP-1 trans-Golgi network cargo adaptor complex > small subunit sigma (AP1S)
Identifier: 22.3.1.2.4
Parent bin: Vesicle trafficking > post-Golgi trafficking > clathrin coated vesicle (CCV) machinery > AP-1 trans-Golgi network cargo adaptor complex
